A KEGG organism pathway
Organism: Enterobacter sp. FY-07 (Prokaryotes > Bacteria > Enterobacteria > Enterobacter)
Genes are placed on KEGG's reference pathway by orthology. The organism may not use every step.

## Reaction sequence 1
Step 1: D-Glucose 1-phosphate => ADP-glucose. ATP + D-Glucose 1-phosphate <=> Diphosphate + ADP-glucose (R00948, EC 2.7.7.27). Catalysed by glucose-1-phosphate adenylyltransferase: AKI40_0378.
Step 2: ADP-glucose => Amylose. ADP-glucose + Amylose <=> ADP + Amylose (R02421, EC 2.4.1.21). Catalysed by starch synthase: glgA (AKI40_0379).
Step 3: Amylose <=> Starch (R02110, EC 2.4.1.18). Catalysed by 1,4-alpha-glucan branching enzyme: AKI40_0376.
Step 4: Starch => Maltodextrin. Starch + n H2O <=> (n+1) Maltodextrin (R11261, EC 3.2.1.68). Catalysed by isoamylase: AKI40_3059.
Step 5: Maltodextrin <=> 1-alpha-D-[(1->4)-alpha-D-Glucosyl](n-1)-alpha-D-glucopyranoside (R01824, EC 5.4.99.15). Catalysed by (1->4)-alpha-D-glucan 1-alpha-D-glucosylmutase: AKI40_3058.
Step 6: 1-alpha-D-[(1->4)-alpha-D-Glucosyl](n-1)-alpha-D-glucopyranoside => alpha,alpha-Trehalose. 1-alpha-D-[(1->4)-alpha-D-Glucosyl](n-1)-alpha-D-glucopyranoside + H2O <=> alpha,alpha-Trehalose + Maltodextrin (R11256, EC 3.2.1.141). Catalysed by maltooligosyltrehalose trehalohydrolase: treZ (AKI40_3057).

## Reaction sequence 2
Step 1: Starch => D-Glucose 1-phosphate. Starch + Orthophosphate <=> Amylose + D-Glucose 1-phosphate (R02111, EC 2.4.1.1). Catalysed by glycogen phosphorylase: glgP (AKI40_0380), malP (AKI40_0386); 4-alpha-glucanotransferase: malQ (AKI40_0387); glycogen debranching enzyme: AKI40_0377.
Step 2: D-Glucose 1-phosphate <=> D-Glucose 6-phosphate (R08639, EC 5.4.2.2). Catalysed by phosphoglucomutase: AKI40_2159.

## Further reactions
* D-Glucose 1-phosphate => UDP-glucose. UTP + D-Glucose 1-phosphate <=> Diphosphate + UDP-glucose (R00289, EC 2.7.7.9). Catalysed by UTP--glucose-1-phosphate uridylyltransferase: galU (AKI40_0889), AKI40_1747, AKI40_3354.
* D-Glucose => D-Glucose 6-phosphate. ATP + D-Glucose <=> ADP + D-Glucose 6-phosphate (R00299, EC 2.7.1.2). Catalysed by glucokinase: glk (AKI40_1504).
* alpha,alpha-Trehalose => D-Glucose. alpha,alpha-Trehalose + H2O <=> 2 D-Glucose (R00010, EC 3.2.1.28). Catalysed by alpha,alpha-trehalase: treF (AKI40_0225), treA (AKI40_3496).
* D-Glucose 6-phosphate <=> D-Fructose 6-phosphate (R00771, EC 5.3.1.9). Catalysed by glucose-6-phosphate isomerase: pgi (AKI40_4682).
* UDP-glucose + D-Glucose 6-phosphate => alpha,alpha'-Trehalose 6-phosphate. UDP-glucose + alpha-D-Glucose 6-phosphate <=> UDP + alpha,alpha'-Trehalose 6-phosphate (R02737, EC 2.4.1.15). Catalysed by trehalose 6-phosphate synthase: otsA (AKI40_2002).
* alpha,alpha'-Trehalose 6-phosphate => D-Glucose + D-Glucose 6-phosphate. H2O + alpha,alpha'-Trehalose 6-phosphate <=> D-Glucose + D-Glucose 6-phosphate (R00837, EC 3.2.1.122, 3.2.1.93). Catalysed by trehalose-6-phosphate hydrolase: AKI40_4453; maltose-6'-phosphate glucosidase: AKI40_0013, AKI40_1339.
* alpha,alpha'-Trehalose 6-phosphate => alpha,alpha-Trehalose. alpha,alpha'-Trehalose 6-phosphate + H2O <=> alpha,alpha-Trehalose + Orthophosphate (R02778, EC 3.1.3.12). Catalysed by trehalose 6-phosphate phosphatase: AKI40_2001.
* alpha,alpha-Trehalose => alpha,alpha'-Trehalose 6-phosphate. alpha,alpha-Trehalose + Protein N(pi)-phospho-L-histidine <=> alpha,alpha'-Trehalose 6-phosphate + Protein histidine (R02780, EC 2.7.1.201). Catalysed by sugar PTS system EIIA component: AKI40_1426; trehalose PTS system EIIBC or EIIBCA component: AKI40_4452.
* Cellobiose => D-Glucose. Cellobiose + H2O <=> 2 D-Glucose (R00306, EC 3.2.1.21). Catalysed by beta-glucosidase: AKI40_1687.
* Cellobiose => 6-Phospho-beta-D-glucosyl-(1,4)-D-glucose. Protein N(pi)-phospho-L-histidine + Cellobiose <=> Protein histidine + 6-Phospho-beta-D-glucosyl-(1,4)-D-glucose (R11172, EC 2.7.1.205). Catalysed by cellobiose PTS system EIIA component: AKI40_0035, AKI40_1015, chbA (AKI40_4723); cellobiose PTS system EIIB component: AKI40_0038, AKI40_0056, chbB (AKI40_1017), AKI40_2679, AKI40_4722; cellobiose PTS system EIIC component: AKI40_0037, AKI40_0057, AKI40_0921, celB (AKI40_1016), AKI40_2274, AKI40_4304.
* 6-Phospho-beta-D-glucosyl-(1,4)-D-glucose => D-Glucose 6-phosphate + D-Glucose. 6-Phospho-beta-D-glucosyl-(1,4)-D-glucose + H2O <=> D-Glucose + D-Glucose 6-phosphate (R00839, EC 3.2.1.86). Catalysed by 6-phospho-beta-glucosidase: AKI40_1013; 6-phospho-beta-glucosidase: AKI40_0036, bglA (AKI40_0846), gmuD (AKI40_0922), AKI40_1060, celA (AKI40_1528), AKI40_1678, AKI40_2247, bglH (AKI40_2248), AKI40_2273, AKI40_3780.
* Cellodextrin => Cellobiose + D-Glucose. Cellodextrin + (n-2) H2O <=> (n-2) D-Glucose + Cellobiose (R02887, EC 3.2.1.21). Catalysed by beta-glucosidase: AKI40_1687.
* Starch <=> Dextrin + Maltose (R02112, EC 3.2.1.1). Catalysed by alpha-amylase: malS (AKI40_0158), AKI40_1956.
* Maltose => D-Glucose. Maltose + H2O <=> 2 D-Glucose (R00028, EC 3.2.1.20). Catalysed by alpha-glucosidase: AKI40_2278, AKI40_3939.
* Maltose => Maltose 6'-phosphate. Protein N(pi)-phospho-L-histidine + Maltose <=> Protein histidine + Maltose 6'-phosphate (R04111, EC 2.7.1.208). Catalysed by alpha-glucoside PTS system EIICB component: AKI40_0012; sugar PTS system EIIA component: AKI40_1426; maltose/glucose PTS system EIICB component: AKI40_1340.
* Maltose 6'-phosphate => D-Glucose + D-Glucose 6-phosphate. H2O + Maltose 6'-phosphate <=> D-Glucose + D-Glucose 6-phosphate (R00838, EC 3.2.1.122). Catalysed by maltose-6'-phosphate glucosidase: AKI40_0013, AKI40_1339.
* Maltose => D-Glucose + Amylose. Amylose + n D-Glucose <=> n Maltose (R05196, EC 2.4.1.25). Catalysed by 4-alpha-glucanotransferase: malQ.
* Maltodextrin => Maltose. Maltodextrin + H2O <=> Maltose (R11262, EC 3.2.1.1). Catalysed by alpha-amylase: malS, AKI40_1956.
* Sucrose => D-Glucose + D-Fructose. Sucrose + H2O <=> D-Fructose + D-Glucose (R00801, EC 3.2.1.20, 3.2.1.26). Catalysed by alpha-glucosidase: AKI40_2278, AKI40_3939; beta-fructofuranosidase: AKI40_1120.
* D-Fructose => D-Fructose 6-phosphate. ATP + D-Fructose <=> ADP + D-Fructose 6-phosphate (R00760, EC 2.7.1.4). Catalysed by fructokinase: scrK (AKI40_1123), yajF (AKI40_3947).
* Sucrose => Sucrose 6-phosphate. Sucrose + Protein N(pi)-phospho-L-histidine <=> Sucrose 6-phosphate + Protein histidine (R00811, EC 2.7.1.211). Catalysed by sucrose PTS system EIIBCA or EIIBC component: AKI40_1121.
* Sucrose 6-phosphate => D-Fructose + D-Glucose 6-phosphate. Sucrose 6-phosphate + H2O <=> D-Fructose + D-Glucose 6-phosphate (R03921, EC 3.2.1.26). Catalysed by beta-fructofuranosidase: AKI40_1120.
* UDP-glucose => Cellulose. UDP-glucose + Cellulose <=> UDP + Cellulose (R02889, EC 2.4.1.12). Catalysed by cellulose synthase (UDP-forming): AKI40_0198, AKI40_0208, AKI40_0894.
* beta-D-Glucoside => D-Glucose. beta-D-Glucoside + H2O <=> D-Glucose + ROH (R03527, EC 3.2.1.21). Catalysed by beta-glucosidase: AKI40_1687.

## Compounds on the reference map, across all species
UDP-glucose; D-Glucose; D-Fructose 6-phosphate; Sucrose; D-Glucose 6-phosphate; D-Fructose; D-Glucose 1-phosphate; Cellobiose; Maltose; Isomaltose; Starch; Dextran; GDP-glucose; ADP-glucose; CDP-glucose; beta-D-Glucose 1-phosphate; alpha,alpha'-Trehalose 6-phosphate; Amylose; Dextrin; Cellulose; beta-D-Glucoside; 1,3-beta-D-Glucan; Cyclomaltodextrin; alpha,alpha-Trehalose; alpha-D-Glucose 1,6-bisphosphate; Levanbiose; Cellodextrin; Maltodextrin; Sucrose 6'-phosphate; Maltose 6'-phosphate; (2,1-beta-D-Fructosyl)n; 6-Phospho-beta-D-glucosyl-(1,4)-D-glucose; 3-Ketosucrose; Levan; 1-alpha-D-[(1->4)-alpha-D-Glucosyl](n-1)-alpha-D-glucopyranoside; Sucrose 6-phosphate; alpha-Maltose 1-phosphate

This pathway is Starch and sucrose metabolism - Enterobacter sp. FY-07.
KEGG pathway enf00500
Class: Metabolism > Carbohydrate metabolism

## Modules complete in this genome
* Trehalose biosynthesis, D-glucose-1P => trehalose (M00565)
* Glycogen degradation, glycogen => glucose-6P (M00855)
* Glycogen biosynthesis, glucose-1P => glycogen/starch (M00854)

## Related pathways
* Glycolysis / Gluconeogenesis; Mycolic acid biosynthesis; Amino sugar and nucleotide sugar metabolism
